Organism: Ceratophyllum demersum
Source: MapMan bin assignment (PLAZA 5.0)

Biosynthesis (7):
CDE07G1587, CDE04G1518, CDE04G0458, CDE06G0416, CDE02G3375, CDE12G0183, CDE06G0587

Perception and signal transduction (27):
CDE01G0739, CDE02G3171, CDE02G4639, CDE02G4732, CDE03G0150, CDE04G0273, CDE04G0510, CDE04G0594, CDE04G1686, CDE04G1783, CDE04G2585, CDE04G2949, CDE06G0018, CDE06G1416, CDE06G2026, CDE06G2638, CDE06G2759, CDE07G0417, CDE07G0476, CDE07G0914, CDE07G1508, CDE07G1755, CDE07G1935, CDE08G0534, CDE09G0271,
CDE11G0691, CDE12G0727

MapMan bin: Phytohormone action > ethylene
Identifier: 11.5
Parent bin: Phytohormone action
Child terms with annotated genes: Phytohormone action > ethylene > biosynthesis (7); Phytohormone action > ethylene > perception and signal transduction (27)
